Carbohydrate-active enzymes of one genome, by CAZy family (locus or protein name [GenBank protein]).
Glycoside Hydrolases (GH) in 7 proteins; GlycosylTransferases (GT) in 8 proteins; Carbohydrate Esterases (CE) in 1 proteins; Carbohydrate-Binding Modules (CBM) in 3 proteins

GH3 (2): QIA46_03100 [WNY65150.1]; QIA46_00010 [WNY64579.1]
GH23 (1): QIA46_01280 [WNY65364.1]
GH63 (1): QIA46_01860 [WNY64929.1]
GH77 (1): QIA46_00805 (MalQ) [WNY64730.1]
GH170 (1): QIA46_04285 [WNY65403.1]
GHnc (1): QIA46_02620 [WNY65063.1]
GT2 (2): QIA46_00945 [WNY64757.1]; QIA46_02840 [WNY65104.1]
GT4 (1): QIA46_02245 [WNY64997.1]
GT28 (1): QIA46_03855 (MurG) [WNY65282.1]
GT51 (1): QIA46_03680 [WNY65253.1]
GT119 (2): QIA46_01495 (FtsW) [WNY64859.1]; QIA46_03615 (RodA) [WNY65240.1]
GTnc (1): QIA46_03340 [WNY65192.1]
CE9 (1): QIA46_00730 (NagA) [WNY64716.1]
CBM50 (1): QIA46_03830 [WNY65277.1]
CBM50+CBM50 (1): QIA46_01295 [WNY64820.1]
CBM50+CBM50+CBM50+CBM50+CBM50 (1): QIA46_03130 [WNY65155.1]

This is Borreliella carolinensis MI-3.